# Flagellar assembly - Methylocaldum gracile subsp. desertum
KEGG pathway mgrd02040
Organism: Methylocaldum gracile subsp. desertum (Prokaryotes > Bacteria > other Gammaproteobacteria > Methylocaldum)
Derived from the reference map by orthology, which does not show that the pathway is active here.
Only part of this genome's gene assignments is listed here.
Class: Cellular Processes > Cell motility

## Genes
- rpoD (ACR2R6_21885): RNA polymerase primary sigma factor [K03086]
